Pathway: C5-Branched dibasic acid metabolism - Sturnus vulgaris (common starling)
KEGG pathway svg00660
Organism: Sturnus vulgaris (common starling) (Eukaryotes > Animals > Birds > Passeriformes)
Derived from the reference map by orthology, which does not show that the pathway is active here.
Class: Metabolism > Carbohydrate metabolism

## Reactions
- cis-Aconitate => Itaconate. cis-Aconitate <=> Itaconate + CO2 (R02243, EC 4.1.1.6). Catalysed by aconitate decarboxylase: ACOD1 (106849992), 106863412.
- (3S)-Citramalyl-CoA <=> Pyruvate. (3S)-Citramalyl-CoA <=> Acetyl-CoA + Pyruvate (R00237, EC 4.1.3.25). Catalysed by (S)-citramalyl-CoA lyase: CLYBL (106851415).
